Organism: Halobacillus aidingensis. Proteins placed by automatic annotation (unreviewed entries).

Member: carnitine 3-dehydrogenase (EC 1.1.1.108). Genes: SAMN05421677_102258 (A0A1H0G9G9)
  carnitine + NAD(+) = 3-dehydrocarnitine + NADH + H(+) [RHEA:19265]

Pathway: carnitine metabolism (amine and polyamine metabolism) in Halobacillus aidingensis.
